EIF5A hypusination in Coptis chinensis

Class: Protein modification. Proteins placed by automatic annotation (unreviewed entries).

Member: deoxyhypusine monooxygenase (EC 1.14.99.29). Genes: IFM89_006050 (A0A835LU02)
  [eIF5A protein]-deoxyhypusine + AH2 + O2 = [eIF5A protein]-hypusine + A + H2O [RHEA:14101]
